Organism: Streptomyces malaysiense. Proteins placed by automatic annotation (unreviewed entries).

Sub-pathway: heme O from protoheme
Step 1 of 1: heme o synthase (EC 2.5.1.141). Genes: ctaB (VT52_015880, A0A1J4Q125)
  heme b + (2E,6E)-farnesyl diphosphate + H2O = Fe(II)-heme o + diphosphate [RHEA:28070]

Pathway: heme O biosynthesis (porphyrin-containing compound metabolism) in Streptomyces malaysiense.
